Pathway: Motor proteins - Yarrowia lipolytica
KEGG pathway yli04814
Organism: Yarrowia lipolytica (Eukaryotes > Fungi > Ascomycetes > Dipodascomycetes)
Genes are placed on KEGG's reference pathway by orthology. The organism may not use every step.
Class: Cellular Processes > Cell motility

[Genes]
  YALI0B17798g: YALI0B17798p [K10415]
  YALI0B15356g: YALI0B15356p [K10416]
  YALI0D07700g: YALI0D07700p [K10418]
  YALI0B12122g: YALI0B12122p [K10420]
  YALI0A20504g: YALI0A20504p [K04648]
  YALI0F01881g: YALI0F01881p [K10426]
  YALI0C14608g: YALI0C14608p [K10427]
  YALI0E05335g: YALI0E05335p [K16575]
  YALI0E05291g: YALI0E05291p [K10364]
  YALI0C20735g: YALI0C20735p [K10365]
  YALI0E19360g: YALI0E19360p [K07374]
  YALI0E00726g: YALI0E00726p [K07375]
  YALI0E26961g: YALI0E26961p [K07375]
  YALI0B07381g: YALI0B07381p [K10389]
  YALI0A11099g: YALI0A11099p [K10396; EC 5.6.1.3]
  YALI0F14179g: YALI0F14179p [K10398]
  YALI0F27027g: YALI0F27027p [K11498]
  YALI0E07491g: YALI0E07491p [K10401]
  YALI0C12859g: YALI0C12859p [K10405; EC 5.6.1.4]
  YALI0E02046g: YALI0E02046p [K10356]
  YALI0E00176g: YALI0E00176p [K10357]
  YALI0F13343g: YALI0F13343p [K10352]
  YALI0F12683g: YALI0F12683p [K12757]
  YALI0D08272g: YALI0D08272p [K10355]
  YALI0F27049g: YALI0F27049p [K17945]
